C4 photosynthetic carbon assimilation cycle, PEPCK type

Organism: Panicum hallii
Source: PhalliiCyc enzyme list, placed on PMN pathways by enzyme name (computationally predicted pathway/genome database)

Steps:
1. pyruvate + L-glutamate <=> L-alanine + 2-oxoglutarate (EC 2.6.1.2; ALANINE-AMINOTRANSFERASE-RXN)
   no enzyme is linked to this step in the database
   follows step 3
2. L-alanine => L-alanine [out] (TRANS-RXN-399)
   no enzyme is linked to this step in the database
3. 2-oxoglutarate + L-alanine <=> L-glutamate + pyruvate (EC 2.6.1.2; RXN-13698)
   no enzyme is linked to this step in the database
   follows step 1
4. pyruvate + phosphate + ATP <=> H+ + phosphoenolpyruvate + AMP + diphosphate (EC 2.7.9.1; PYRUVATEORTHOPHOSPHATE-DIKINASE-RXN)
   enzyme: pyruvate phosphate dikinase, encoded by Pahal.3G285100, Pahal.9G416400
5. phosphoenolpyruvate => phosphoenolpyruvate [out] (TRANS-RXN-400)
   no enzyme is linked to this step in the database
6. phosphoenolpyruvate + hydrogen carbonate => phosphate + oxaloacetate (EC 4.1.1.31; PEPCARBOX-RXN)
   enzyme: phosphoenolpyruvate carboxylase, encoded by Pahal.5G152600, Pahal.5G445400, Pahal.5G516800, Pahal.2G226300, Pahal.6G169200, Pahal.6G169300, Pahal.4G119200, Pahal.1G103500
   follows step 4
7. oxaloacetate + L-glutamate <=> L-aspartate + 2-oxoglutarate (EC 2.6.1.1; ASPAMINOTRANS-RXN)
   enzyme: aspartate transaminase, encoded by Pahal.5G151100, Pahal.1G433000, Pahal.3G269300, Pahal.4G117000, Pahal.1G101100
   follows step 9
8. L-aspartate => L-aspartate [out] (TRANS-RXN-373)
   no enzyme is linked to this step in the database
9. L-aspartate + 2-oxoglutarate <=> L-glutamate + oxaloacetate (EC 2.6.1.1; RXN-13697)
   no enzyme is linked to this step in the database
   follows step 7
10. H+ + NADPH + oxaloacetate <=> (S)-malate + NADP+ (EC 1.1.1.82; MALATE-DEHYDROGENASE-NADP+-RXN)
   enzyme: malate dehydrogenase (NADP), encoded by Pahal.6G305700
   follows step 6
11. (S)-malate => (S)-malate [out] (TRANS-RXN-374)
   no enzyme is linked to this step in the database
12. (S)-malate + NADP+ => pyruvate + CO2 + NADPH (EC 1.1.1.40; MALIC-NADP-RXN)
   enzyme: malate dehydrogenase, encoded by Pahal.5G163200, Pahal.5G176100, Pahal.7G244100, Pahal.3G143000, Pahal.3G171900, Pahal.3G172000, Pahal.5G504300, Pahal.3G508800, Pahal.9G069500, Pahal.6G213200, Pahal.2G456900, Pahal.9G220900, Pahal.6G305700
   follows step 10
13. oxaloacetate + ATP <=> CO2 + phosphoenolpyruvate + ADP (EC 4.1.1.49; PEPCARBOXYKIN-RXN)
   enzyme: phosphoenolpyruvate carboxykinase (ATP), encoded by Pahal.7G273300, Pahal.9G527500
   follows step 9, 6
14. CO2 + H2O <=> hydrogen carbonate + H+ (EC 4.2.1.1; RXN0-5224)
   no enzyme is linked to this step in the database
   follows step 12

Genes (30): Pahal.3G285100, Pahal.9G416400, Pahal.5G152600, Pahal.5G445400, Pahal.5G516800, Pahal.2G226300, Pahal.6G169200, Pahal.6G169300, Pahal.4G119200, Pahal.1G103500, Pahal.5G151100, Pahal.1G433000, Pahal.3G269300, Pahal.4G117000, Pahal.1G101100, Pahal.6G305700, Pahal.5G163200, Pahal.5G176100, Pahal.7G244100, Pahal.3G143000, Pahal.3G171900, Pahal.3G172000, Pahal.5G504300, Pahal.3G508800, Pahal.9G069500, Pahal.6G213200, Pahal.2G456900, Pahal.9G220900, Pahal.7G273300, Pahal.9G527500

Identifier: PWY-7117
Synonyms: C4 photosynthesis, PEPCK type
Pathway class: Photosynthesis
Expected taxonomic range: Magnoliopsida; Poaceae
Expected taxonomic range: Poaceae
References: PMID 17337522, 8215437, 20188622

Summary (from the reference record of this pathway):
RUBISCO (ribulose bisphosphate carboxylase/oxygenase) has both carboxylase (photosynthetic CO2 fixation) and oxygenase (photorespiration) activities. The carboxylase activity requires high CO2/O2 ratio to fix CO2, whereas the oxygenase activity acts at a decreased CO2/O2 ratio. At the time when RUBISCO first evolved, atmospheric CO2 concentration was very high and favored its carboxylase activity. However, later in evolution, atmospheric O2 began to rise and RUBISCO's oxygenase activity increased while carboxylase activity decreased. At current CO2 levels, photorespiration can reduce photosynthesis by more than 40%. C4 plants have evolved to respond to lowered CO2 level. The C4 photosynthetic carbon assimilation cycle depends on a specific Kranz anatomy to transport CO2 from the mesophyll cells to bundle sheath cells via C4 acids. Once inside the bundle sheath cells, CO2 is released from the C4 acids and thus generates a much higher concentration of CO2 to achieve a suppression of photorespiration and maximization of photosynthesis. There are at least three variations of the C4 photosynthetic carbon assimilation cycle in plants, namely the NADP-ME, NAD-ME, or PEPCK type. The major difference between the NADP- and NAD-ME types is the cosubstrate (NADP v.s. NAD) used by the malic enzyme that releases CO2 from malate. The PEPCK type employs a phosphoenolpyruvate carboxykinase to release CO2 from the C4 acid oxaloacetate (OAA). Depicted here is the PEPCK (phosphoenolpyruvate carboxykinase) variant. Note that the pathway spans two cell types, mesophyll and bundle sheath. The initial CO2 fixation occurs in the mesophyll cells in the form of OAA which is subsequently converted to aspartate. Aspartate enters the bundle sheath cells and is converted to back to OAA. Inside the bundle sheathe cells CO2 is released from OAA by PEPCK. Pyruvate reenters the mesophyll cells and replenishes phosphoenolpyruvate. While not all OAAs initially formed in the mesophyll cells following carbon fixation are converted to aspartate. Some are converted to malate. Malate enters the bundle sheath cells and releases CO2 by a malic enzyme, similar to the NAD-ME C4 pathway. The major reason for a NAD-ME portion of C4 pathway in the PEPCK type is to provide NADH in the bundle sheath cells [PMID 20188622]. NADH can be used for the production of ATP that is required to drive the PEPCK reaction.
